MapMan bin: Nutrient uptake > metal homeostasis > iron > long-distance iron transport > ferric cation chelator protein (FPN)
Species: Cenchrus purpureus
Database: MapMan bin assignment (PLAZA 5.0)
Identifier: 25.4.2.5.2
Parent bin: Nutrient uptake > metal homeostasis > iron > long-distance iron transport

Genes assigned to this bin (2):
- GWHGAORA023561
- GWHGAORA056771
